Organism: Candidatus Methanomethylophilus alvi Mx1201. Proteins placed by automatic annotation (unreviewed entries).

Sub-pathway: N(2)-acetyl-L-ornithine from L-glutamate
Step 1 of 4: amino-acid N-acetyltransferase (EC 2.3.1.1); glutamate N-acetyltransferase (EC 2.3.1.35). Genes: argJ (MMALV_06150, M9SAK3)
  L-glutamate + acetyl-CoA = N-acetyl-L-glutamate + CoA + H(+) [RHEA:24292]
  N(2)-acetyl-L-ornithine + L-glutamate = N-acetyl-L-glutamate + L-ornithine [RHEA:15349]
Step 2 of 4: acetylglutamate kinase (EC 2.7.2.8). Genes: argB (MMALV_06160, M9SIK7)
  N-acetyl-L-glutamate + ATP = N-acetyl-L-glutamyl 5-phosphate + ADP [RHEA:14629]
Step 3 of 4: N-acetyl-gamma-glutamyl-phosphate reductase (EC 1.2.1.38). Genes: argC (MMALV_06140, M9SD61)
  N-acetyl-L-glutamate 5-semialdehyde + phosphate + NADP(+) = N-acetyl-L-glutamyl 5-phosphate + NADPH + H(+) [RHEA:21588]

Sub-pathway: carbamoyl phosphate from bicarbonate
Step 1 of 1: carbamoyl-phosphate synthase (glutamine-hydrolyzing) (EC 6.3.5.5). Genes: carA (MMALV_05020, M9SBS3)
  hydrogencarbonate + L-glutamine + 2 ATP + H2O = carbamoyl phosphate + L-glutamate + 2 ADP + phosphate + 2 H(+) [RHEA:18633]
  L-glutamine + H2O = L-glutamate + NH4(+) [RHEA:15889]
Step 1 of 1: carbamoyl-phosphate synthase (glutamine-hydrolyzing) (EC 6.3.5.5); carbamoyl-phosphate synthase (ammonia) (EC 6.3.4.16). Genes: carB (MMALV_05010, M9SGB2)
  hydrogencarbonate + L-glutamine + 2 ATP + H2O = carbamoyl phosphate + L-glutamate + 2 ADP + phosphate + 2 H(+) [RHEA:18633]
  hydrogencarbonate + NH4(+) + 2 ATP = carbamoyl phosphate + 2 ADP + phosphate + 2 H(+) [RHEA:18029]

Sub-pathway: L-arginine from L-ornithine and carbamoyl phosphate
Step 2 of 3: argininosuccinate synthase (EC 6.3.4.5). Genes: argG (MMALV_06120, M9SGR5)
  L-citrulline + L-aspartate + ATP = 2-(N(omega)-L-arginino)succinate + AMP + diphosphate + H(+) [RHEA:10932]
Step 3 of 3: argininosuccinate lyase (EC 4.3.2.1). Genes: argH (MMALV_06110, M9SIJ9)
  2-(N(omega)-L-arginino)succinate = fumarate + L-arginine [RHEA:24020]

Pathway: L-arginine biosynthesis (amino-acid biosynthesis) in Candidatus Methanomethylophilus alvi Mx1201.
